Protein modification > phosphorylation > TKL protein kinase superfamily > protein kinase (PERK-related)
Petunia axillaris, MapMan bin assignment (PLAZA 5.0)

Identifier: 18.4.1.32
Parent bin: Protein modification > phosphorylation > TKL protein kinase superfamily

Genes assigned to this bin (3):
- Peaxi162Scf00280g00051
- Peaxi162Scf00038g01441
- Peaxi162Scf00221g01118
